Polypeptide chain elongation in Sporomusa termitida

Class: Protein biosynthesis. Proteins placed by automatic annotation (unreviewed entries).

Other members. Genes: efp (SPTER_21520, A0A517DU48)
